Organism: Virgibacillus indicus. Proteins placed by automatic annotation (unreviewed entries).

Sub-pathway: L-histidine from 5-phospho-alpha-D-ribose 1-diphosphate
Step 1 of 9: ATP phosphoribosyltransferase (EC 2.4.2.17). Genes: hisG (CIL03_08220, A0A265NCJ6)
  1-(5-phospho-beta-D-ribosyl)-ATP + diphosphate = 5-phospho-alpha-D-ribose 1-diphosphate + ATP [RHEA:18473]
Step 3 of 9: phosphoribosyl-AMP cyclohydrolase (EC 3.5.4.19); phosphoribosyl-ATP diphosphatase (EC 3.6.1.31). Genes: hisI (CIL03_08190, A0A265NAC9)
  1-(5-phospho-beta-D-ribosyl)-5'-AMP + H2O = 1-(5-phospho-beta-D-ribosyl)-5-[(5-phospho-beta-D-ribosylamino)methylideneamino]imidazole-4-carboxamide [RHEA:20049]
  1-(5-phospho-beta-D-ribosyl)-ATP + H2O = 1-(5-phospho-beta-D-ribosyl)-5'-AMP + diphosphate + H(+) [RHEA:22828]
Step 4 of 9: 1-(5-phosphoribosyl)-5-[(5-phosphoribosylamino)methylideneamino]imidazole-4-carboxamide isomerase (EC 5.3.1.16). Genes: hisA (CIL03_08200, A0A265NAD4)
  1-(5-phospho-beta-D-ribosyl)-5-[(5-phospho-beta-D-ribosylamino)methylideneamino]imidazole-4-carboxamide = 5-[(5-phospho-1-deoxy-D-ribulos-1-ylimino)methylamino]-1-(5-phospho-beta-D-ribosyl)imidazole-4-carboxamide [RHEA:15469]
Step 5 of 9: imidazole glycerol-phosphate synthase (EC 4.3.2.10). Genes: hisF (CIL03_08195, A0A265NB05)
  5-[(5-phospho-1-deoxy-D-ribulos-1-ylimino)methylamino]-1-(5-phospho-beta-D-ribosyl)imidazole-4-carboxamide + L-glutamine = D-erythro-1-(imidazol-4-yl)glycerol 3-phosphate + 5-amino-1-(5-phospho-beta-D-ribosyl)imidazole-4-carboxamide + L-glutamate + H(+) [RHEA:24793]
Step 5 of 9: imidazole glycerol-phosphate synthase (EC 4.3.2.10); glutaminase (EC 3.5.1.2). Genes: hisH (CIL03_08205, A0A265NAH2)
  5-[(5-phospho-1-deoxy-D-ribulos-1-ylimino)methylamino]-1-(5-phospho-beta-D-ribosyl)imidazole-4-carboxamide + L-glutamine = D-erythro-1-(imidazol-4-yl)glycerol 3-phosphate + 5-amino-1-(5-phospho-beta-D-ribosyl)imidazole-4-carboxamide + L-glutamate + H(+) [RHEA:24793]
  L-glutamine + H2O = L-glutamate + NH4(+) [RHEA:15889]
Step 6 of 9: imidazoleglycerol-phosphate dehydratase (EC 4.2.1.19). Genes: hisB (CIL03_08210, A0A265NC05)
  D-erythro-1-(imidazol-4-yl)glycerol 3-phosphate = 3-(imidazol-4-yl)-2-oxopropyl phosphate + H2O [RHEA:11040]
Step 7 of 9: histidinol-phosphate transaminase (EC 2.6.1.9). Genes: hisC (CIL03_08185, A0A265NC01), hisC (CIL03_02955, A0A265NFR0)
  L-histidinol phosphate + 2-oxoglutarate = 3-(imidazol-4-yl)-2-oxopropyl phosphate + L-glutamate [RHEA:23744]
Step 8 of 9: histidinol-phosphatase (EC 3.1.3.15). Genes: CIL03_08230 (A0A265NAF0)
  L-histidinol phosphate + H2O = L-histidinol + phosphate [RHEA:14465]
Step 9 of 9: histidinol dehydrogenase (EC 1.1.1.23). Genes: hisD (CIL03_08215, A0A265NB29)
  L-histidinol + 2 NAD(+) + H2O = L-histidine + 2 NADH + 3 H(+) [RHEA:20641]

Not placed at a step:
Other members. Genes: hisZ (CIL03_08225, A0A265NAY8)

Pathway: L-histidine biosynthesis (amino-acid biosynthesis) in Virgibacillus indicus.
